One subsystem of Gut microbiome atlas model msp_1435, a genome-scale metabolic model of unclassified Clostridiales 2 (metagenomic species pangenome msp_1435): 25 reactions.
The model file names no subsystems; reactions are grouped by the subsystem or pathway that their identifiers have in BiGG, VMH, KEGG or MetaCyc, so a group may be only a fragment of its pathway.

reaction | equation | compartment | EC | gene rule | PMID
S-Adenosyl-L-homocysteine homocysteinylribohydrolase | H2O + S-Adenosyl-homocysteine <=> Adenine + S-Ribosylhomocysteine | cytosol | 3.2.2.9 | - | -
Methylthioadenosine methylthioribohydrolase | H2O + 5-Methylthioadenosine <=> Adenine + 5-Methylthio-D-ribose | cytosol | 3.2.2.16, 3.2.2.9 | - | -
5'-Methylthioadenosine:orthophosphate | Phosphate + H+ + 5-Methylthioadenosine <=> Adenine + methylthioribose-1-phosphate | cytosol | 2.4.2.28 | - | -
5-Methylthio-5-deoxy-D-ribose-1-phosphate ketol-isomerase | methylthioribose-1-phosphate <=> methylthioribulose-1-phosphate | cytosol | 5.3.1.23 | - | -
S-Methyl-5-thio-D-ribulose-1-phosphate hydro-lyase | methylthioribulose-1-phosphate => H2O + 2,3-diketo5-methylthio-1-phosphopentane | cytosol | 4.2.1.109 | - | -
2,3-diketo-5-methylthiopentyl-1-phosphate enolase | 2,3-diketo5-methylthio-1-phosphopentane <=> H+ + 2-Hydroxy-3-keto-5-methylthiopentenyl-1-phosphate | cytosol | 3.1.3.77 | - | -
2-hydroxy-3-keto-5-methylthiopentenyl-1-phosphate phophatase | H2O + 2-Hydroxy-3-keto-5-methylthiopentenyl-1-phosphate => Phosphate + H+ + 1,2-dihydroxy-3-keto-5-methylthiopentene | cytosol | 3.1.3.77 | - | -
1,2-dihydroxy-5-(methylthio)pent-1-en-3-one:oxygen oxidoreductase | O2 + 1,2-dihydroxy-3-keto-5-methylthiopentene => Formate + H+ + 4-methylthio 2-oxobutyrate | cytosol | 1.13.11.54 | - | -
2-keto-4-methylthiobutyrate transamination | L-Glutamate + 4-methylthio 2-oxobutyrate <=> 2-Oxoglutarate + L-Methionine | cytosol | 2.6.1.5, 2.6.1.57 | - | -
ATP:L-methione S-adenosyltransferase | H2O + ATP + L-Methionine <=> Phosphate + PPi + S-Adenosyl-L-methionine | cytosol | 2.5.1.6 | - | -
S-Adenosyl-L-methionine carboxy-lyase | S-Adenosyl-L-methionine + H+ => CO2 + S-Adenosylmethioninamine | cytosol | 4.1.1.50 | - | -
S-Adenosylmethioninamine:putrescine 3-aminopropyltransferase | Putrescine + S-Adenosylmethioninamine => H+ + 5-Methylthioadenosine + Spermidine | cytosol | 2.5.1.16 | - | -
S-Adenosylmethioninamine:putrescine 3-aminopropyltransferase | Spermidine + S-Adenosylmethioninamine => H+ + 5-Methylthioadenosine + Spermine | cytosol | 2.5.1.16, 2.5.1.22 | - | -
serine O-acetyltransferase | Acetyl-CoA + L-Serine => CoA + O-Acetyl-L-serine | cytosol | 2.3.1.30 | - | -
O3-Acetyl-L-serine acetate-lyase (adding hydrogen sulfide) | H2S + O-Acetyl-L-serine => Acetate + H+ + L-Cysteine | cytosol | 2.5.1.47, 2.5.1.65, 4.2.99.8 | - | -
L-Cysteine L-homocysteine-lyase (deaminating) | H2O + L-Cysteine => NH3 + Pyruvate + H2S | cytosol | 4.1.99.1, 4.4.1.1, 4.4.1.8 | - | -
L-Cystine Lysteine-lyase (deaminating) | H2O + L-Cystine <=> NH3 + Pyruvate + Thiocysteine | cytosol | 4.4.1.1, 4.4.1.8 | - | -
O-Acetyl-L-homoserine acetate-lyase (adding methanethiol) | H2S + O-Acetyl-L-homoserine => Acetate + H+ + Homocysteine | cytosol | 2.5.1.49, 4.2.99.8, 4.2.99.10 | - | -
L-Cysteine:oxygen oxidoreductase | O2 + L-Cysteine => H+ + 3-Sulfinoalanine | cytosol | 1.13.11.20 | - | -
L-Serine hydro-lyase (deaminating) | L-Serine <=> H2O + Dehydroalanine | cytosol | 4.3.1.17 | - | -
Acetyl-CoA:L-homoserine O-acetyltransferase | Acetyl-CoA + L-Homoserine => CoA + O-Acetyl-L-homoserine | cytosol | 2.3.1.31 | - | -
O-Acetyl-L-homoserine acetate-lyase (adding methanethiol) | H2S2O3 + O-Acetyl-L-homoserine + trdrd => Acetate + Sulfite + Homocysteine + trdox | cytosol | 2.5.1.49 | - | -
Succinyl-CoA:L-homoserine O-succinyltransferase | Succinyl-CoA + L-Homoserine => CoA + O-Succinyl-L-homoserine | cytosol | 2.3.1.46 | - | -
3-Mercaptolactate:NAD+ oxidoreductase | NADH + H+ + Mercaptopyruvate => NAD + 3-Mercaptolactate | cytosol | 1.1.1.27 | - | -
L-cysteate bisulfite-lyase (deaminating) | H2O + L-Cysteate => NH3 + Pyruvate + Sulfite | cytosol | 4.4.1.25 | - | -

Subsystem: Cysteine and methionine metabolism